One subsystem of AGORA2 Barnesiella intestinihominis ERR1203957, a genome-scale metabolic model of Barnesiella intestinihominis ERR1203957, version 2.01: 20 reactions and 10 genes.

1. (R)-2,3-Dihydroxy-3-methylpentanoate:NADP+ oxidoreductase, EC 1.1.1.86
   (R)-2,3-Dihydroxy-3-methylpentanoate + NADP+ ⇌ (R)-3-Hydroxy-3-methyl-2-oxopentanoate + H+ + NADPH  (cytosol)
   Genes: ERR1203957.contigs.RAST.CDS.1618

2. (S)-2-Aceto-2-hydroxybutanoate isomerase, EC 1.1.1.86, 5.4.99.3
   (S)-2-Aceto-2-hydroxybutanoate ⇌ (R)-3-Hydroxy-3-methyl-2-oxopentanoate  (cytosol)
   Genes: ERR1203957.contigs.RAST.CDS.1618

3. dihydroxy-acid dehydratase (2,3-dihydroxy-3-methylbutanoate), EC 4.2.1.9
   (R)-2,3-Dihydroxy-3-methylbutanoate → 3-methyl-2-oxobutanoate + H2O  (cytosol)
   Genes: ERR1203957.contigs.RAST.CDS.1622

4. 3-methyl-2-oxobutanoate synthase, EC 2.3.3.13, 4.1.3.12
   3-Carboxy-3-hydroxy-4-methylpentanoate + CoA + H+ ⇌ 3-methyl-2-oxobutanoate + Acetyl-CoA + H2O  (cytosol)
   Genes: ERR1203957.contigs.RAST.CDS.1892

5. Valine Transaminase, EC 2.6.1.42, 2.6.1.6
   2-Oxoglutarate + L-valine ⇌ 3-methyl-2-oxobutanoate + L-glutamate  (cytosol)
   Genes: ERR1203957.contigs.RAST.CDS.1079

6. Isoleucine Transaminase, EC 2.6.1.42
   2-Oxoglutarate + L-isoleucine ⇌ 3-methyl-2-oxopentanoate + L-glutamate  (cytosol)
   Genes: ERR1203957.contigs.RAST.CDS.1079

7. 2-oxoisovalerate dehydrogenase (acylating; 3-methyl-2-oxopentanoate), EC 1.2.1.25
   3-methyl-2-oxopentanoate + CoA + NAD+ → 2-methylbutanoyl-CoA(4-) + CO2 + NADH  (cytosol)

8. Leucine Transaminase, EC 2.6.1.42, 2.6.1.6, 2.6.1.67
   2-Oxoglutarate + L-leucine ⇌ 4-methyl-2-oxopentanoate + L-glutamate  (cytosol)
   Genes: ERR1203957.contigs.RAST.CDS.1079

9. 2-oxoisovalerate dehydrogenase (acylating; 4-methyl-2-oxopentaoate), EC 1.2.1.25
   4-methyl-2-oxopentanoate + CoA + NAD+ ⇌ CO2 + Isovaleryl-CoA + NADH  (cytosol)

10. Dihydroxy-acid dehydratase (2,3-dihydroxy-3-methylpentanoate), EC 4.2.1.9
   (R)-2,3-Dihydroxy-3-methylpentanoate → 3-methyl-2-oxopentanoate + H2O  (cytosol)
   Genes: ERR1203957.contigs.RAST.CDS.1622

11. 3-isopropylmalate dehydrogenase (EC 1.1.1.85)
   3-Carboxy-2-hydroxy-4-methylpentanoate + NAD+ ⇌ 3-Carboxy-4-methyl-2-oxopentanoate + H+ + NADH  (cytosol)
   Genes: ERR1203957.contigs.RAST.CDS.1896

12. 3-isopropylmalate dehydratase, EC 4.2.1.33
   3-Carboxy-2-hydroxy-4-methylpentanoate ⇌ 2-Isopropylmaleate + H2O  (cytosol)
   Genes: ERR1203957.contigs.RAST.CDS.1894 or ERR1203957.contigs.RAST.CDS.1893 or (ERR1203957.contigs.RAST.CDS.1894 and ERR1203957.contigs.RAST.CDS.1893)

13. 2-isopropylmalate hydratase, EC 4.2.1.33
   2-Isopropylmaleate + H2O ⇌ 3-Carboxy-3-hydroxy-4-methylpentanoate  (cytosol)
   Genes: ERR1203957.contigs.RAST.CDS.1894 or ERR1203957.contigs.RAST.CDS.1893 or (ERR1203957.contigs.RAST.CDS.1893 and ERR1203957.contigs.RAST.CDS.1894)

14. ketol-acid reductoisomerase (2,3-dihydroxy-3-methylbutanoate), EC 1.1.1.86
   (R)-2,3-Dihydroxy-3-methylbutanoate + NADP+ ⇌ (S)-2-Acetolactate + H+ + NADPH  (cytosol)
   Genes: ERR1203957.contigs.RAST.CDS.1618

15. 2-Acetolactate pyruvate-lyase (carboxylating), EC 2.2.1.6
   (S)-2-Acetolactate + Thiamine diphosphate ⇌ Hydroxy ethyl Thiamin diphosphate + Pyruvate  (cytosol)
   Genes: ERR1203957.contigs.RAST.CDS.1621 and ERR1203957.contigs.RAST.CDS.1620

16. (S)-2-Aceto-2-hydroxybutanoate pyruvate-lyase (carboxylating), EC 2.2.1.6
   2-Oxobutanoate + Hydroxy ethyl Thiamin diphosphate ⇌ (S)-2-Aceto-2-hydroxybutanoate + Thiamine diphosphate  (cytosol)
   Genes: ERR1203957.contigs.RAST.CDS.1621 and ERR1203957.contigs.RAST.CDS.1620

17. pyruvatethiamin diphosphate acetaldehydetransferase, EC 2.2.1.6
   H+ + Pyruvate + Thiamine diphosphate → CO2 + Hydroxy ethyl Thiamin diphosphate  (cytosol)
   Genes: ERR1203957.contigs.RAST.CDS.1621 and ERR1203957.contigs.RAST.CDS.1620

18. (S)-2-Acetolactate isomerase, EC 5.4.99.3, 1.1.1.86
   (S)-2-Acetolactate ⇌ 2-Oxo-3-hydroxyisovalerate  (cytosol)
   Genes: ERR1203957.contigs.RAST.CDS.1618

19. ketol-acid reductoisomerase (2,3-dihydroxy-3-methylbutanoate), EC 1.1.1.86
   (R)-2,3-Dihydroxy-3-methylbutanoate + NADP+ ⇌ 2-Oxo-3-hydroxyisovalerate + H+ + NADPH  (cytosol)
   Genes: ERR1203957.contigs.RAST.CDS.1618

20. Methylmalonyl Coenzyme A Decarboxylase, EC 4.1.1.9
   H+ + (S)-methylmalonyl-CoA(5-) → CO2 + Propanoyl-CoA  (cytosol)
   Genes: ERR1203957.contigs.RAST.CDS.2628

Genes: ERR1203957.contigs.RAST.CDS.1618, ERR1203957.contigs.RAST.CDS.1892, ERR1203957.contigs.RAST.CDS.1621, ERR1203957.contigs.RAST.CDS.1620, ERR1203957.contigs.RAST.CDS.1622, ERR1203957.contigs.RAST.CDS.1079, ERR1203957.contigs.RAST.CDS.1896, ERR1203957.contigs.RAST.CDS.1894, ERR1203957.contigs.RAST.CDS.1893, ERR1203957.contigs.RAST.CDS.2628

Subsystem: Valine, leucine, and isoleucine metabolism